Hypericibacter-adhaerens (paromita98/RECONSTRUCTION-OF-GENOME-SCALE-METABOLIC-MODEL): nitric oxide biosynthesis I (plants)
Organism: Hypericibacter adhaerens
4 reactions and 3 genes.

1. L-Arginine,NADPH:oxygen oxidoreductase (nitric-oxide-forming), EC 1.14.13.39
   3 O2 + NADPH + 2 L-Arginine -> 2 H2O + H+ + NADP + 2 Citrulline + 2 NO  (cytosol)
   Genes: NZ_CP042582_1_323293_321986 or NZ_CP042582_1_3741906_3743225 or NZ_CP042582_1_4371631_4371017

2. L-Arginine,NADPH:oxygen oxidoreductase (N-(omega)-hydroxyarginine-forming), EC 1.14.13.39
   H+ + O2 + NADPH + L-Arginine -> H2O + NADP + N-(omega)-Hydroxyarginine  (cytosol)
   Genes: NZ_CP042582_1_323293_321986 or NZ_CP042582_1_3741906_3743225 or NZ_CP042582_1_4371631_4371017

3. N-(omega)-Hydroxyarginine,NADPH:oxygen oxidoreductase, EC 1.14.13.39
   2 O2 + NADPH + 2 N-(omega)-Hydroxyarginine -> 2 H2O + H+ + NADP + 2 Citrulline + 2 NO  (cytosol)
   Genes: NZ_CP042582_1_323293_321986 or NZ_CP042582_1_3741906_3743225 or NZ_CP042582_1_4371631_4371017

4. L-Arginine,NADPH:oxygen oxidoreductase (nitric-oxide-forming), EC 1.14.13.39
   H+ + 4 O2 + 3 NADPH + 2 L-Arginine -> 4 H2O + 3 NADP + 2 Citrulline + 2 NO  (cytosol)
   Genes: NZ_CP042582_1_323293_321986 or NZ_CP042582_1_3741906_3743225 or NZ_CP042582_1_4371631_4371017

Genes: NZ_CP042582_1_323293_321986, NZ_CP042582_1_3741906_3743225, NZ_CP042582_1_4371631_4371017